Organism: Malus domestica
Source: MapMan bin assignment (PLAZA 5.0)

Genes assigned to this bin (2):
- MD07G1164400
- MD01G1095300

MapMan bin: Protein biosynthesis > ribosome biogenesis > large ribosomal subunit (LSU) > LSU processome > pre-60S ribosomal subunit nuclear assembly > assembly factor (RPF1)
Identifier: 17.1.2.2.1.4
Parent bin: Protein biosynthesis > ribosome biogenesis > large ribosomal subunit (LSU) > LSU processome > pre-60S ribosomal subunit nuclear assembly
